Organism: Syntrophobacter fumaroxidans MPOB. Proteins placed by automatic annotation (unreviewed entries).

Sub-pathway: N-formimidoyl-L-glutamate from L-histidine
Step 1 of 3: histidine ammonia-lyase (EC 4.3.1.3). Genes: hutH (Sfum_2378, A0LKV7)
  L-histidine = trans-urocanate + NH4(+) [RHEA:21232]
Step 2 of 3: urocanate hydratase (EC 4.2.1.49). Genes: hutU (Sfum_2376, A0LKV5)
  4-imidazolone-5-propanoate = trans-urocanate + H2O [RHEA:13101]

Pathway: L-histidine degradation into L-glutamate (amino-acid degradation) in Syntrophobacter fumaroxidans MPOB.
